Secondary metabolism > terpenoids > hopanoid biosynthesis > squalene-hopene cyclase
Physcomitrium patens, MapMan bin assignment (MapMan store resource 542)

Identifier: 9.1.7.1
Parent bin: Secondary metabolism > terpenoids > hopanoid biosynthesis

Genes assigned to this bin (2):
- pp3c1_4750v3.1
- pp3s46_360v3.1
